One subsystem of AGORA2 Comamonas testosteroni CNB 2, a genome-scale metabolic model of Comamonas testosteroni CNB 2, version 2.01: 14 reactions and 16 genes.

1. 3-aminobutyryl-CoA ammonia-lyase, EC 4.3.1.14
   L-3-Aminobutyryl-CoA + H+ => crotonoyl-CoA(4-) + Ammonium  (cytosol)
   Genes: g.2973.peg.4747
   MetaNetX MNXR93777

2. 4-hydroxy-tetrahydrodipicolinate synthase
   L-Aspartate 4-semialdehyde + Pyruvate <=> 4-hydroxy-tetrahydrodipicolinate + H2O + H+  (cytosol)
   Genes: 688245.4.1302.peg

3. 4-hydroxy-tetrahydrodipicolinate reductase
   4-hydroxy-tetrahydrodipicolinate + H+ + NADH <=> H2O + NAD+ + 2,3,4,5-Tetrahydrodipicolinate  (cytosol)
   Genes: 688245.4.4888.peg

4. Dihydrodipicolinate reductase (NADPH), reversible, EC 1.3.1.26
   2,3-Dihydrodipicolinate + H+ + NADPH <=> NADP+ + 2,3,4,5-Tetrahydrodipicolinate  (cytosol)

5. tetrahydrodipicolinate succinylase, EC 2.3.1.117
   H2O + Succinyl-CoA + 2,3,4,5-Tetrahydrodipicolinate => CoA + N-Succinyl-2-L-amino-6-oxoheptanedioate  (cytosol)
   Genes: 688245.4.2524.peg
   MetaNetX MNXR5036

6. succinyldiaminopimelate transaminase, EC 2.6.1.17
   2-Oxoglutarate + N-Succinyl-LL-2,6-diaminoheptanedioate <=> L-glutamate + N-Succinyl-2-L-amino-6-oxoheptanedioate  (cytosol)
   Genes: 688245.4.2523_9.peg
   MetaNetX MNXR32377

7. Acetyl-L,L-diaminopimelate aminotransferase, EC 2.6.1.-
   2-Oxoglutarate + N6-Acetyl-LL-2,6-diaminoheptanedioate <=> N Acetyl L 2 amino 6 oxopimelate + L-glutamate  (cytosol)
   Genes: 688245.4.274.peg or 688245.4.4527.peg
   MetaNetX MNXR36038

8. N6-(L-1,3-Dicarboxypropyl)-L-lysine:NAD+ oxidoreductase
   H2O + NAD+ + L-saccharopinate(1-) <=> L-allysine + L-glutamate + H+ + NADH  (cytosol)
   Genes: g.2973.peg.2230
   MetaNetX MNXR70279

9. Lysine biosynthesis AAA pathway 2/AcetylCoA to Lysine
   N2-Acetyl-L-aminoadipyl-delta-phosphate + NADPH => N2-Acetyl-L-aminoadipate semialdehyde + NADP+ + phosphate  (cytosol)
   Genes: g.2973.peg.68
   MetaNetX MNXR22677

10. N-acetyl-L,L-diaminopimelate deacetylase, EC 3.5.1.47
   H2O + N6-Acetyl-LL-2,6-diaminoheptanedioate <=> LL-2,6-Diaminoheptanedioate + Acetate  (cytosol)
   Genes: 688245.4.4357_17.peg
   MetaNetX MNXR6536

11. diaminopimelate epimerase, EC 5.1.1.7
   LL-2,6-Diaminoheptanedioate <=> meso-2,6-Diaminoheptanedioate  (cytosol)
   Genes: 688245.4.3532.peg
   MetaNetX MNXR1432

12. diaminopimelate decarboxylase, EC 4.1.1.20
   meso-2,6-Diaminoheptanedioate + H+ => CO2 + L-lysine  (cytosol)
   Genes: 688245.4.1088_21.peg or 688245.4.2572_21.peg
   MetaNetX MNXR1430

13. lysine decarboxylase, EC 4.1.1.18
   H+ + L-lysine => 1,5-Diaminopentane + CO2  (cytosol)
   Genes: g.2973.peg.1758
   MetaNetX MNXR3346

14. succinyl-diaminopimelate desuccinylase, EC 3.5.1.18
   H2O + N-Succinyl-LL-2,6-diaminoheptanedioate => LL-2,6-Diaminoheptanedioate + Succinate  (cytosol)
   Genes: 688245.4.2526.peg or 688245.4.3935.peg
   MetaNetX MNXR4792

Genes: g.2973.peg.4747, 688245.4.4888.peg, 688245.4.1302.peg, g.2973.peg.68, 688245.4.274.peg, 688245.4.4527.peg, 688245.4.4357_17.peg, 688245.4.1088_21.peg, 688245.4.2572_21.peg, 688245.4.3532.peg, g.2973.peg.1758, g.2973.peg.2230, 688245.4.2526.peg, 688245.4.3935.peg, 688245.4.2523_9.peg, 688245.4.2524.peg

Subsystem: Lysine metabolism